Pathway: Alanine, aspartate and glutamate metabolism - Oligella urethralis
KEGG pathway our00250
Organism: Oligella urethralis (Prokaryotes > Bacteria > Betaproteobacteria > Oligella)
Projected from a reference pathway through KEGG orthologs, so not all of it need apply to this organism.
Class: Metabolism > Amino acid metabolism

GABA (gamma-Aminobutyrate) shunt (module M00027, partly present):
1. L-Glutamate => 4-Aminobutanoate. Reaction R00261. No gene is listed for this step.
2. 4-Aminobutanoate <=> Succinate semialdehyde. 4-Aminobutanoate + 2-Oxoglutarate <=> Succinate semialdehyde + L-Glutamate (R01648, EC 2.6.1.19). Catalysed by 4-aminobutyrate aminotransferase / (S)-3-amino-2-methylpropionate transaminase / 5-aminovalerate transaminase: gabT (CEQ07_01280).
3. Succinate semialdehyde => Succinate. Succinate semialdehyde + NAD+ + H2O <=> Succinate + NADH + H+ (R00713, EC 1.2.1.16). Catalysed by succinate-semialdehyde dehydrogenase / glutarate-semialdehyde dehydrogenase: CEQ07_00045, CEQ07_01290. Alternatively: Succinate semialdehyde + NADP+ + H2O <=> Succinate + NADPH + H+ (R00714, EC 1.2.1.16, 1.2.1.79). Catalysed by succinate-semialdehyde dehydrogenase / glutarate-semialdehyde dehydrogenase: CEQ07_00045, CEQ07_01290.

Further reactions:
L-Glutamate <=> Ammonia + 2-Oxoglutarate. L-Glutamate + NAD+ + H2O <=> 2-Oxoglutarate + Ammonia + NADH + H+ (R00243, EC 1.4.1.3). Catalysed by glutamate dehydrogenase (NAD(P)+): CEQ07_04470.
L-Glutamate <=> Ammonia + 2-Oxoglutarate. L-Glutamate + NADP+ + H2O <=> 2-Oxoglutarate + Ammonia + NADPH + H+ (R00248, EC 1.4.1.3, 1.4.1.4). Catalysed by glutamate dehydrogenase (NAD(P)+): CEQ07_04470; glutamate dehydrogenase (NADP+): CEQ07_07905.
L-Glutamate => L-Glutamine. ATP + L-Glutamate + Ammonia <=> ADP + Orthophosphate + L-Glutamine (R00253, EC 6.3.1.2). Catalysed by glutamine synthetase: glnA (CEQ07_05570).
L-Glutamine => Ammonia + L-Glutamate. L-Glutamine + H2O <=> L-Glutamate + Ammonia (R00256, EC 6.3.5.5). Catalysed by carbamoyl-phosphate synthase large subunit: carB (CEQ07_03245); carbamoyl-phosphate synthase small subunit: CEQ07_03240.
L-Glutamine => Carbamoyl phosphate. 2 ATP + L-Glutamine + HCO3- + H2O <=> 2 ADP + Orthophosphate + L-Glutamate + Carbamoyl phosphate (R00575, EC 6.3.5.5). Catalysed by carbamoyl-phosphate synthase large subunit: carB; carbamoyl-phosphate synthase small subunit: CEQ07_03240.
L-Glutamine => D-Glucosamine 6-phosphate. L-Glutamine + D-Fructose 6-phosphate <=> L-Glutamate + D-Glucosamine 6-phosphate (R00768, EC 2.6.1.16). Catalysed by glutamine---fructose-6-phosphate transaminase (isomerizing): glmS (CEQ07_04115).
L-Glutamine => 5-Phosphoribosylamine. 5-Phosphoribosylamine + Diphosphate + L-Glutamate <=> L-Glutamine + 5-Phospho-alpha-D-ribose 1-diphosphate + H2O (R01072, EC 2.4.2.14). Catalysed by amidophosphoribosyltransferase: CEQ07_05980.
(S)-1-Pyrroline-5-carboxylate <=> L-Glutamate. (S)-1-Pyrroline-5-carboxylate + NAD+ + 2 H2O <=> L-Glutamate + NADH + H+ (R00707, EC 1.2.1.88). Catalysed by RHH-type transcriptional regulator, proline utilization regulon repressor / proline dehydrogenase / delta 1-pyrroline-5-carboxylate dehydrogenase: putA (CEQ07_10650).
(S)-1-Pyrroline-5-carboxylate <=> L-Glutamate. (S)-1-Pyrroline-5-carboxylate + NADP+ + 2 H2O <=> L-Glutamate + NADPH + H+ (R00708, EC 1.2.1.88). Catalysed by RHH-type transcriptional regulator, proline utilization regulon repressor / proline dehydrogenase / delta 1-pyrroline-5-carboxylate dehydrogenase: putA.
L-Asparagine => L-Aspartate. L-Asparagine + H2O <=> L-Aspartate + Ammonia (R00485, EC 3.5.1.1). Catalysed by L-asparaginase: CEQ07_00355.
L-Aspartate => Fumarate. L-Aspartate <=> Fumarate + Ammonia (R00490, EC 4.3.1.1). Catalysed by aspartate ammonia-lyase: aspA (CEQ07_00075).
L-Aspartate => N6-(1,2-Dicarboxyethyl)-AMP. GTP + IMP + L-Aspartate <=> GDP + Orthophosphate + N6-(1,2-Dicarboxyethyl)-AMP (R01135, EC 6.3.4.4). Catalysed by adenylosuccinate synthase: CEQ07_04885.
N6-(1,2-Dicarboxyethyl)-AMP => Fumarate. N6-(1,2-Dicarboxyethyl)-AMP <=> Fumarate + AMP (R01083, EC 4.3.2.2). Catalysed by adenylosuccinate lyase: CEQ07_03445.
L-Aspartate => N-Carbamoyl-L-aspartate. Carbamoyl phosphate + L-Aspartate <=> Orthophosphate + N-Carbamoyl-L-aspartate (R01397, EC 2.1.3.2). Catalysed by aspartate carbamoyltransferase catalytic subunit: pyrB (CEQ07_00990).
L-Aspartate => N-(L-Arginino)succinate. ATP + L-Citrulline + L-Aspartate <=> AMP + Diphosphate + N-(L-Arginino)succinate (R01954, EC 6.3.4.5). Catalysed by argininosuccinate synthase: CEQ07_04415.
N-(L-Arginino)succinate => Fumarate. N-(L-Arginino)succinate <=> Fumarate + L-Arginine (R01086, EC 4.3.2.1). Catalysed by argininosuccinate lyase: argH (CEQ07_07295).
